Pathway: Phenylalanine metabolism - Agathobaculum sp. NTUH-O15-33
KEGG pathway agat00360
Organism: Agathobaculum sp. NTUH-O15-33 (Prokaryotes > Bacteria > Clostridia > Agathobaculum)
Derived from the reference map by orthology, which does not show that the pathway is active here.
Class: Metabolism > Amino acid metabolism

Reactions
- (3S)-3-Hydroxyadipyl-CoA => 3-Oxoadipyl-CoA. (3S)-3-Hydroxyadipyl-CoA + NAD+ <=> 3-Oxoadipyl-CoA + NADH + H+ (R06941, EC 1.1.1.157). Catalysed by 3-hydroxybutyryl-CoA dehydrogenase: RWV98_04100, RWV98_06130, RWV98_10415.
- trans-Cinnamate => Phenylpropanoate. Phenylpropanoate + NAD+ <=> trans-Cinnamate + NADH + H+ (R02252, EC 1.3.1.31). Catalysed by 2-enoate reductase: RWV98_05470.
- Phenylpyruvate <=> L-Phenylalanine. L-Phenylalanine + 2-Oxoglutarate <=> Phenylpyruvate + L-Glutamate (R00694, EC 2.6.1.1, 2.6.1.9). Catalysed by aspartate aminotransferase: RWV98_03725; histidinol-phosphate aminotransferase: hisC (RWV98_14955); aspartate aminotransferase: RWV98_06490.
- D-Phenylalanine <=> Phenylpyruvate. D-Phenylalanine + 2-Oxoglutarate <=> Phenylpyruvate + D-Glutamate (R01582, EC 2.6.1.21). Catalysed by D-alanine transaminase: RWV98_08180.
- 2-Phenylacetamide => Phenylacetic acid. 2-Phenylacetamide + H2O <=> Phenylacetic acid + Ammonia (R02540, EC 3.5.1.4). Catalysed by amidase: RWV98_10370.
- Phenylethyl alcohol <=> Phenylacetaldehyde. Phenylethyl alcohol + NAD+ <=> Phenylacetaldehyde + NADH + H+ (R02611, EC 1.1.1.90). Catalysed by aryl-alcohol dehydrogenase: RWV98_12645.
